Cholesterol metabolism in Fructobacillus tropaeoli F214 1
Subsystem of AGORA2 Fructobacillus tropaeoli F214 1, a genome-scale metabolic model of Fructobacillus tropaeoli F214 1, version 2.01. It holds 4 reactions and 2 genes.

- Dimethylallyl diphosphate + Isopentenyl diphosphate -> Geranyl diphosphate + Diphosphate in the cytosol. Dimethylallyltranstransferase (EC 2.5.1.1), encoded by AOQ32_RS03120 and unknown genes.
- Geranyl diphosphate + Isopentenyl diphosphate -> Farnesyl diphosphate + Diphosphate in the cytosol. Geranyltranstransferase (EC 2.5.1.10), encoded by unknown gene and AOQ32_RS03120 and unknown genes.
- Farnesyl diphosphate + Isopentenyl diphosphate -> Diphosphate + trans,trans,cis-Geranylgeranyl diphosphate in the cytosol. Farnesyltranstransferase (Trans, Trans, Cis-Geranylgeranyl Diphosphate-Generating) (EC 2.5.1.-), encoded by AOQ32_RS02565.
- CoA + (R)-mevalonate + 2 NADP+ <-> 2 H+ + Hydroxymethylglutaryl-CoA + 2 NADPH in the cytosol. (R)-Mevalonate:NADP+ Oxidoreductase (Coa Acylating) (EC 1.1.1.34), no gene assigned.

Genes: AOQ32_RS03120, AOQ32_RS02565